Organism: Botryosphaeria dothidea. Proteins placed by automatic annotation (unreviewed entries).

Sub-pathway: D-glyceraldehyde 3-phosphate and glycerone phosphate from D-glucose
Step 1 of 4: hexokinase (EC 2.7.1.1). Genes: GTA08_BOTSDO10649 (A0A8H4MXS8)
  a D-hexose + ATP = a D-hexose 6-phosphate + ADP + H(+) [RHEA:22740]
  D-fructose + ATP = D-fructose 6-phosphate + ADP + H(+) [RHEA:16125]
Step 2 of 4: glucose-6-phosphate isomerase (EC 5.3.1.9). Genes: pgi (GTA08_BOTSDO03639, A0A8H4NA18)
  alpha-D-glucose 6-phosphate = beta-D-fructose 6-phosphate [RHEA:11816]
Step 3 of 4: 6-phosphofructokinase (EC 2.7.1.11). Genes: GTA08_BOTSDO05726 (A0A8H4N2B7)
  beta-D-fructose 6-phosphate + ATP = beta-D-fructose 1,6-bisphosphate + ADP + H(+) [RHEA:16109]
Step 4 of 4: fructose-bisphosphate aldolase (EC 4.1.2.13). Genes: GTA08_BOTSDO07348 (A0A8H4IR16), GTA08_BOTSDO05707 (A0A8H4IRZ4), GTA08_BOTSDO06750 (A0A8H4N464), GTA08_BOTSDO13502 (A0A8H4N6H9)
  beta-D-fructose 1,6-bisphosphate = D-glyceraldehyde 3-phosphate + dihydroxyacetone phosphate [RHEA:14729]

Sub-pathway: D-glyceraldehyde 3-phosphate from glycerone phosphate
Step 1 of 1: triose-phosphate isomerase (EC 5.3.1.1). Genes: GTA08_BOTSDO08651 (A0A8H4INH7), GTA08_BOTSDO04101 (A0A8H4IW47)
  D-glyceraldehyde 3-phosphate = dihydroxyacetone phosphate [RHEA:18585]

Sub-pathway: pyruvate from D-glyceraldehyde 3-phosphate
Step 1 of 5: glyceraldehyde-3-phosphate dehydrogenase (phosphorylating) (EC 1.2.1.12); glyceraldehyde-3-phosphate dehydrogenase (NAD(P)(+)) (phosphorylating) (EC 1.2.1.59). Genes: GTA08_BOTSDO00073 (A0A8H4J657)
  D-glyceraldehyde 3-phosphate + phosphate + NAD(+) = (2R)-3-phospho-glyceroyl phosphate + NADH + H(+) [RHEA:10300]
Step 3 of 5: phosphoglycerate mutase (2,3-diphosphoglycerate-dependent) (EC 5.4.2.11); phosphoglycerate mutase (2,3-diphosphoglycerate-independent) (EC 5.4.2.12). Genes: GTA08_BOTSDO07018 (A0A8H4IHS3)
  (2R)-2-phosphoglycerate = (2R)-3-phosphoglycerate [RHEA:15901]
Step 4 of 5: phosphopyruvate hydratase (EC 4.2.1.11). Genes: GTA08_BOTSDO03080 (A0A8H4IZR8)
  (2R)-2-phosphoglycerate = phosphoenolpyruvate + H2O [RHEA:10164]
Step 5 of 5: pyruvate kinase (EC 2.7.1.40). Genes: GTA08_BOTSDO12908 (A0A8H4N8W5)
  pyruvate + ATP = phosphoenolpyruvate + ADP + H(+) [RHEA:18157]

Not placed at a step:
Other members. Genes: GTA08_BOTSDO07455 (A0A8H4IMD0), GTA08_BOTSDO05622 (A0A8H4IS74), GTA08_BOTSDO04454 (A0A8H4IXP5), GTA08_BOTSDO06923 (A0A8H4N757)

Pathway: glycolysis (carbohydrate degradation) in Botryosphaeria dothidea.
